Organism: Platysternon megacephalum. Proteins placed by automatic annotation (unreviewed entries).

Sub-pathway: xanthine from guanine
Step 1 of 1: guanine deaminase (EC 3.5.4.3). Genes: DR999_PMT00831 (A0A4D9FDR5)
  guanine + H2O + H(+) = xanthine + NH4(+) [RHEA:14665]

Pathway: guanine degradation (purine metabolism) in Platysternon megacephalum.
